Spliceosome - Encephalitozoon romaleae
KEGG pathway ero03040
Organism: Encephalitozoon romaleae (Eukaryotes > Fungi > Fungi incertae sedis > Microsporidia)
Derived from the reference map by orthology, which does not show that the pathway is active here.
Class: Genetic Information Processing > Transcription

After transcription, eukaryotic mRNA precursors contain protein-coding exons and noncoding introns. In the following splicing, introns are excised and exons are joined by a macromolecular complex, the spliceosome. The standard spliceosome is made up of five small nuclear ribonucleoproteins (snRNPs), U1, U2, U4, U5, and U6 snRNPs, and several spliceosome-associated proteins (SAPs). Spliceosomes are not a simple stable complex, but a dynamic family of particles that assemble on the mRNA precursor and help fold it into a conformation that allows transesterification to proceed. Various spliceosome forms (e.g. A-, B- and C-complexes) have been identified.

Genes:
EROM_061280: U2 snRNA [K14277]
EROM_080490: U6 snRNA [K14280]
EROM_110730: HrpA-like helicase [K12813; EC 5.6.2.6]
EROM_090130: HrpA-like helicase [K12815; EC 5.6.2.6]
EROM_070980: WD40 domain-containing protein [K12816]
EROM_080470: U6 snRNA-associated Sm-like protein [K11086]
EROM_010330: small nuclear Sm-like ribonucleoprotein [K11087]
EROM_101480: small nuclear ribonucleoprotein D2 [K11096]
EROM_030720: small nuclear D3-like ribonucleoprotein [K11088]
EROM_020930: small nuclear ribonucleoprotein E [K11097]
EROM_040730: small nuclear ribonucleoprotein F [K11098]
EROM_050940: small nuclear ribonucleoprotein G [K11099]
EROM_100160: U1 snRNP-specific protein C [K11095]
EROM_091100: splicing factor [K12821]
EROM_081090: DEAD box RNA helicase-like protein [K12823; EC 5.6.2.7]
EROM_030630: U1 small nuclear ribonucleoprotein [K11094]
EROM_030370: splicing factor 3A subunit 2 [K12826]
EROM_071090: splicing factor 3a subunit 3 [K12827]
EROM_110770: U2 snRNP spliceosome subunit [K12828]
EROM_111380: splicing factor 3B subunit 2 [K12829]
EROM_071640: putative RNA-binding protein [K12831]
EROM_020450: hypothetical protein [K12833]
EROM_081000: hypothetical protein [K12834]
EROM_090820: U2 small nuclear RNA auxillary factor [K12836]
EROM_050730: U2 snRNP auxiliary splicing factor U2AF large subunit [K12837]
EROM_091830: U6 snRNA-associated ribonucleoprotein [K12621]
EROM_030260: U6 snRNA associated Sm-like protein [K12623]
EROM_061090: U6-snRNA associated small nuclear ribonucleoprotein [K12625]
EROM_110500: U6 snRNA-associated Sm-like protein [K12626]
EROM_070410: 50S ribosomal protein L7Ae [K12845]
EROM_100480: hypothetical protein [K12849]
EROM_021180: Dim1-like protein [K12859]
EROM_111860: putative WD40 domain-containing protein [K12862]
EROM_030410: Hsp70 [K03283]
EROM_020010: DnaK-like protein [K03283]
EROM_051270: G10 cell cycle control protein [K12873]
EROM_030640: putative RNA-binding protein [K12883]
EROM_051510: putative arginine/serine rich pre-mRNA splicing factor [K12893]
EROM_060140: putative nucleolar transformer 2-like protein [K12897]
